Acetyl-CoA biosynthesis in Hortaea werneckii EXF-2000

Class: Metabolic intermediate biosynthesis. Proteins placed by automatic annotation (unreviewed entries).

Sub-pathway: acetyl-CoA from acetate
Step 1 of 2: acetate kinase (EC 2.7.2.1). Genes: BTJ68_15493 (A0A1Z5SL83), BTJ68_00565 (A0A1Z5TU17)
  acetate + ATP = acetyl phosphate + ADP [RHEA:11352]
